Beta-ketoadipate pathway in Corynebacterium glutamicum ATCC 13032

Class: Aromatic compound metabolism. Proteins placed by automatic annotation (unreviewed entries).

Sub-pathway: 5-oxo-4,5-dihydro-2-furylacetate from catechol
Step 3 of 3: muconolactone Delta-isomerase (EC 5.3.3.4). Genes: Cgl2400 (Q8NN13)
  (S)-muconolactone = (4,5-dihydro-5-oxofuran-2-yl)-acetate [RHEA:12348]
